MapMan bin: Amino acid metabolism > biosynthesis > aspartate family > aspartate-derived amino acids > methionine > salvage pathway > methylthioadenosine nucleosidase (MTN)
Species: Fragaria vesca
Database: MapMan bin assignment (PLAZA 5.0)
Identifier: 4.1.2.2.6.4.1
Parent bin: Amino acid metabolism > biosynthesis > aspartate family > aspartate-derived amino acids > methionine > salvage pathway

Genes assigned to this bin (1):
- FvH4_2g02150
